1-deoxy-D-xylulose 5-phosphate biosynthesis in Campylobacter pinnipediorum subsp. caledonicus

Class: Metabolic intermediate biosynthesis. Proteins placed by automatic annotation (unreviewed entries).

Sub-pathway: 1-deoxy-D-xylulose 5-phosphate from D-glyceraldehyde 3-phosphate and pyruvate
Step 1 of 1: 1-deoxy-D-xylulose-5-phosphate synthase (EC 2.2.1.7). Genes: dxs (CPIN18021_1518, A0A1S6U9F7)
  D-glyceraldehyde 3-phosphate + pyruvate + H(+) = 1-deoxy-D-xylulose 5-phosphate + CO2 [RHEA:12605]
